A KEGG organism pathway
Organism: Marinilongibacter aquaticus (Prokaryotes > Bacteria > Bacteroidota > Marinilongibacter)
The steps and any description are KEGG's general ones. This genome's genes are matched to them by orthology.
Only part of this genome's gene assignments is listed here.

[Reactions]
D-Glutamine => D-Glutamate. D-Glutamine + H2O <=> D-Glutamate + Ammonia (R01579, EC 3.5.1.2). Catalysed by glutaminase: LAG90_19760.
LL-2,6-Diaminoheptanedioate <=> meso-2,6-Diaminoheptanedioate (R02735, EC 5.1.1.7). Catalysed by diaminopimelate epimerase: dapF (LAG90_07795).

The pathway described above: D-Amino acid metabolism - Marinilongibacter aquaticus
KEGG pathway maqa00470
Class: Metabolism > Metabolism of other amino acids
